MapMan bin: RNA processing > pre-mRNA splicing > spliceosome-associated non-snRNP MOS4-associated complex (MAC) > associated components > component SYF2
Species: Vaccinium macrocarpon
Database: MapMan bin assignment (PLAZA 5.0)
Identifier: 16.2.5.2.7
Parent bin: RNA processing > pre-mRNA splicing > spliceosome-associated non-snRNP MOS4-associated complex (MAC) > associated components

Genes assigned to this bin (1):
- vmacro17340
